Lipoprotein biosynthesis (signal peptide cleavage) in Roseburia porci

Class: Protein modification. Proteins placed by automatic annotation (unreviewed entries).

Other members. Genes: lspA (FYJ75_02715, A0A6L5YPM8)
